A KEGG organism pathway
Organism: Celeribacter indicus (Prokaryotes > Bacteria > Alphaproteobacteria > Celeribacter)
Genes are placed on KEGG's reference pathway by orthology. The organism may not use every step.

Genes
  P73_1259: TolC family type I secretion outer membrane protein [K12340]
  secD (P73_1624): preprotein translocase subunit SecD [K12257]
  secE (P73_0635): preprotein translocase subunit SecE [K03073]
  secG (P73_3514): preprotein translocase subunit SecG [K03075]
  secY (P73_0673): preprotein translocase subunit SecY [K03076]
  P73_1623: protein translocase subunit yajC [K03210]
  P73_0693: membrane protein insertase [K03217]
  P73_0264: preprotein translocase subunit SecA [K03070; EC 7.4.2.8]
  P73_3492: signal recognition particle-docking protein FtsY [K03110]
  P73_0203: preprotein translocase subunit SecB [K03071]
  P73_0747: signal recognition particle protein [K03106; EC 3.6.5.4]
  P73_3416: Sec-independent translocation protein mttA/Hcf106 [K03116]
  P73_3415: twin-arginine translocation protein, TatB subunit [K03117]
  P73_3414: Sec-independent protein translocase TatC [K03118]
  P73_4583: conjugal transfer protein TrbC [K03197]
  P73_4722: type IV secretion system protein VirB2 [K03197]
  P73_4578: hypothetical protein [K03200]
  P73_4717: hypothetical protein [K03200]
  P73_4576: conjugal transfer protein TrbG/VirB9/CagX [K03204]
  P73_4715: conjugal transfer protein TrbG/VirB9/CagX [K03204]
  P73_4571: TrbL/VirB6 plasmid conjugal transfer protein [K03201]
  P73_4780: TrbL/VirB6 plasmid conjugal transfer protein [K03201]
  P73_4711: type IV secretion system protein VirB6 [K03201]
  P73_4577: VirB8 family protein [K03203]
  P73_4716: type IV secretion system protein VirB8 [K03203]
  P73_4575: conjugation TrbI family protein [K03195]
  P73_4714: type IV secretion system protein VirB10 [K03195]
  P73_4581: CagE TrbE VirB component of type IV transporter system [K03199; EC 7.4.2.8]
  P73_4720: type IV secretion system protein VirB [K03199; EC 7.4.2.8]
  P73_4574: type II secretion system protein E [K03196; EC 7.4.2.8]
  P73_4713: type IV secretion system protein VirB11 [K03196; EC 7.4.2.8]
  P73_4566: hypothetical protein [K03205; EC 7.4.2.8]
  P73_4815: virD4 protein, putative [K03205; EC 7.4.2.8]
  P73_2286: conjugal transfer coupling protein TraG [K03205; EC 7.4.2.8]
  P73_0981: conjugal transfer coupling protein TraG [K03205; EC 7.4.2.8]
  P73_3250: TraG/TraD family protein [K03205; EC 7.4.2.8]
  P73_2745: conjugal transfer coupling protein TraG [K03205; EC 7.4.2.8]
  P73_1766: conjugal transfer coupling protein TraG [K03205; EC 7.4.2.8]
  P73_4709: protein VirD4 [K03205; EC 7.4.2.8]

This pathway is Bacterial secretion system - Celeribacter indicus.
KEGG pathway cid03070
Class: Environmental Information Processing > Membrane transport
